UMP biosynthesis via salvage pathway in Alteromonas australica

Class: Pyrimidine metabolism. Proteins placed by automatic annotation (unreviewed entries).

Sub-pathway: UMP from uracil
Step 1 of 1: uracil phosphoribosyltransferase (EC 2.4.2.9). Genes: upp (EP13_13410, A0A075NY38)
  UMP + diphosphate = 5-phospho-alpha-D-ribose 1-diphosphate + uracil [RHEA:13017]

Sub-pathway: UMP from uridine
Step 1 of 1: uridine/cytidine kinase (EC 2.7.1.48). Genes: EP13_16385 (A0A075NZS0)
  uridine + ATP = UMP + ADP + H(+) [RHEA:16825]
  cytidine + ATP = CMP + ADP + H(+) [RHEA:24674]
